EMBL GEMs Oceanococcus atlanticus 22II S10r2: Murein Biosynthesis
Organism: Oceanococcus atlanticus 22II S10r2
12 reactions and 7 genes.
The model file names no subsystems; reactions are grouped by the subsystem or pathway that their identifiers have in BiGG, VMH, KEGG or MetaCyc, so a group may be only a fragment of its pathway.

reaction | equation | compartment | EC | gene rule | PMID
MDDCP5pp: Murein D,D-carboxypeptidase (murein5p3p) (periplasm) | H2O + Two linked disacharide pentapeptide and tripeptide murein units (uncrosslinked, middle of chain) => D-Alanine + Two linked disacharide tetrapeptide and tripeptide murein units (uncrosslinked, middle of chain) | periplasm | 3.4.16.4 | WP_083561601.1 | -
MLDCP2Bpp: Murein L,D-carboxypeptidase (murein4p3p) (periplasm) | H2O + Two linked disacharide tetrapeptide and tripeptide murein units (uncrosslinked, middle of chain) => D-Alanine + Two linked disacharide tripeptide murein units (uncrosslinked, middle of chain) | periplasm | 3.4.17.13 | - | -
MPTG: Murein polymerizing transglycosylase | 2 Undecaprenyl-diphospho-N-acetylmuramoyl-(N-acetylglucosamine)-L-ala-D-glu-meso-2,6-diaminopimeloyl-D-ala-D-ala [cytosol] => 2 H+ [cytosol] + 2 Undecaprenyl diphosphate [cytosol] + Two linked disacharide pentapeptide murein units (uncrosslinked, middle of chain) [periplasm] | several | - | WP_083562402.1 or WP_083563223.1 or (WP_083559441.1 and WP_083562402.1) or (WP_083559441.1 and WP_083563223.1) | -
MCTP1App: Murein crosslinking transpeptidase 1A:(A2pm->D-ala) (periplasm) | Two linked disacharide pentapeptide murein units (uncrosslinked, middle of chain) => D-Alanine + Two disacharide linked murein units, pentapeptide crosslinked tetrapeptide (A2pm->D-ala) (middle of chain) | periplasm | - | WP_083560184.1 or WP_083561598.1 or WP_083562402.1 or WP_083563223.1 | -
MDDCP1pp: Murein D,D-carboxypeptidase (murein5px4p) (periplasm) | H2O + Two disacharide linked murein units, pentapeptide crosslinked tetrapeptide (A2pm->D-ala) (middle of chain) => D-Alanine + Two disacharide linked murein units, tetrapeptide corsslinked tetrapeptide (A2pm->D-ala) (middle of chain) | periplasm | 3.4.16.4 | WP_083561601.1 | -
MLDCP1App: Murein L,D-carboxypeptidase (murein5px4p) (periplasm) | H2O + Two disacharide linked murein units, pentapeptide crosslinked tetrapeptide (A2pm->D-ala) (middle of chain) => D-Alanyl-D-alanine + Two disacharide linked murein units, tripeptide crosslinked tetrapeptide (A2pm->D-ala) (middle of chain) | periplasm | 3.4.17.13 | - | -
MCTP1Bpp: Murein crosslinking transpeptidase 1B:(A2pm->A2pm) (periplasm) | Two linked disacharide pentapeptide murein units (uncrosslinked, middle of chain) => D-Alanyl-D-alanine + Two disacharide linked murein units, pentapeptide corsslinked tripeptide (A2pm->A2pm) (middle of chain) | periplasm | - | WP_083561598.1 or WP_083562402.1 or WP_083563223.1 | -
MDDCP3pp: Murein D,D-carboxypeptidase (murein5p5p) (periplasm) | H2O + Two linked disacharide pentapeptide murein units (uncrosslinked, middle of chain) => D-Alanine + Two linked disacharide pentapeptide and tetrapeptide murein units (uncrosslinked, middle of chain) | periplasm | 3.4.16.4 | WP_083561601.1 | -
MDDCP4pp: Murein D,D-carboxypeptidase (murein5p4p) (periplasm) | H2O + Two linked disacharide pentapeptide and tetrapeptide murein units (uncrosslinked, middle of chain) => D-Alanine + Two linked disacharide tetrapeptide murein units (uncrosslinked, middle of chain) | periplasm | 3.4.16.4 | WP_083561601.1 | -
MPTG2: Murein polymerizing transglycosylase 2 (three linked units) | Undecaprenyl-diphospho-N-acetylmuramoyl-(N-acetylglucosamine)-L-ala-D-glu-meso-2,6-diaminopimeloyl-D-ala-D-ala [cytosol] + Two linked disacharide pentapeptide murein units (uncrosslinked, middle of chain) [periplasm] => H+ [cytosol] + Undecaprenyl diphosphate [cytosol] + Three linked disacharide pentapeptide murein units (uncrosslinked, middle of chain) [periplasm] | several | - | WP_083561002.1 or WP_083562402.1 or WP_083563223.1 or (WP_083559441.1 and WP_083562402.1) or (WP_083559441.1 and WP_083563223.1) | -
MCTP2App: Murein crosslinking transpeptidase 1A:(A2pm->D-ala) (periplasm) | Three linked disacharide pentapeptide murein units (uncrosslinked, middle of chain) => 2 D-Alanine + Three disacharide linked murein units (pentapeptide crosslinked tetrapeptide (A2pm->D-ala) tetrapeptide corsslinked tetrapeptide (A2pm->D-ala)) (middle of chain) | periplasm | - | WP_083560184.1 or WP_083561598.1 or WP_083562402.1 or WP_083563223.1 | -
MDDCP2pp: Murein D,D-carboxypeptidase (murein5px4px4p) (periplasm) | H2O + Three disacharide linked murein units (pentapeptide crosslinked tetrapeptide (A2pm->D-ala) tetrapeptide corsslinked tetrapeptide (A2pm->D-ala)) (middle of chain) => D-Alanine + Three disacharide linked murein units (tetrapeptide crosslinked tetrapeptide (A2pm->D-ala) & tetrapeptide corsslinked tetrapeptide (A2pm->D-ala)) (middle of chain) | periplasm | 3.4.16.4 | WP_083561601.1 | -

Genes: WP_083560184.1, WP_083561598.1, WP_083562402.1, WP_083563223.1, WP_083561601.1, WP_083559441.1, WP_083561002.1